Pathway: Calcium signaling pathway - Prionailurus viverrinus (fishing cat)
KEGG pathway pviv04020
Organism: Prionailurus viverrinus (fishing cat) (Eukaryotes > Animals > Mammals > Carnivora)
The steps and any description are KEGG's general ones. This genome's genes are matched to them by orthology.
Class: Environmental Information Processing > Signal transduction

[Interactions and regulation (reference wiring, genes placed by orthology)]
* SLC8A2/SLC8A1/SLC8A3 is linked to Sodium cation and Calcium cation (relation type not given).
* Calcium cation is linked to PLCD3/PLCD4/PLCD1 and MCU (relation type not given).
* PLCD3/PLCD4/PLCD1 is linked to ITPR1/ITPR2/ITPR3 via D-myo-Inositol 1,4,5-trisphosphate.
* PLCD3/PLCD4/PLCD1 is linked to PRKCA/PRKCB/PRKCG via Diacylglycerol.
* ITPR1/ITPR2/ITPR3 is linked to Calcium cation (relation type not given).
* PRKCA/PRKCB/PRKCG is linked to Calcium cation (relation type not given).
* CHRM1 group (CHRM1, CHRM3, CHRM5, ADRB1, ADRB2, ADRB3, DRD1, HRH2, HTR4, HTR5A, HTR6, HTR7, ADORA2A, ADORA2B, DRD5, 125173864 [HTR5]) activates GNAS/GNAL/125161530 [GNAS].
* GNAS/GNAL/125161530 [GNAS] activates ADCY1 group (ADCY1, ADCY2, ADCY3, ADCY4, ADCY7, ADCY8, ADCY9).
* ADCY1 group is linked to PRKACA/PRKACB via 3',5'-Cyclic AMP.
* PRKACA/PRKACB inhibits PLN by phosphorylation.
* PLN inhibits ATP2A2/ATP2A3/ATP2A1.
* ATP2A2/ATP2A3/ATP2A1 is linked to Calcium cation (relation type not given).
* ATP2B2 group (ATP2B2, ATP2B4, ATP2B3, ATP2B1) is linked to Calcium cation (relation type not given).
* STIM1/STIM2 activates ORAI1/ORAI2.
* ORAI1/ORAI2 is linked to Calcium cation (relation type not given).
* SLN group (SLN, MRLN, ARLN, ERLN) inhibits ATP2A2/ATP2A3/ATP2A1.
* The complex of VDAC1 group (VDAC1, VDAC2, VDAC3, 125174064 [VDAC2], 125165576 [VDAC3]) + PPIF + SLC25A5 group (SLC25A5, SLC25A6, SLC25A4, SLC25A31, 125154798 [SLC25A4S]) is linked to Calcium cation (relation type not given).
* TNNC1/TNNC2 is linked to Calcium cation (relation type not given).
* CACNA1C group (CACNA1C, CACNA1D, CACNA1F, CACNA1S) is linked to Calcium cation (relation type not given).
* CACNA1C group activates RYR1/RYR2/RYR3.
* RYR1/RYR2/RYR3 is linked to Calcium cation (relation type not given).
* CACNA1A/CACNA1B/CACNA1E is linked to Calcium cation (relation type not given).
* CACNA1G/CACNA1H/CACNA1I is linked to Calcium cation (relation type not given).
* CHRNA7 group (CHRNA7, GRIN1, GRIN2A, GRIN2B, GRIN2C, GRIN2D, GRIN3A, GRIN3B, P2RX2, P2RX3, P2RX4, P2RX5, P2RX7, 125148635 [P2RX6]) is linked to Calcium cation (relation type not given).
* HRC binds TRDN.
* HRC binds ATP2A2/ATP2A3/ATP2A1.
* PHKG2 group (PHKG2, PHKG1, PHKB, PHKA1, PHKA2) binds CALM3 group (CALM3, CALM2, CALM1, CALML4, CALML6, 125170921 [CALM], 125171182 [CALM]).
* CALM3 group activates MYLK3 group (MYLK3, MYLK2, MYLK4, MYLK), PDE1C/PDE1B/PDE1A and ADCY1/ADCY3/ADCY8.
* CALM3 group is linked to Calcium cation (relation type not given).
* CALM3 group binds NOS1/NOS2/NOS3.
* PPP3CB group (PPP3CB, PPP3CC, PPP3CA, PPP3R2, PPP3R1) binds CALM3 group.
* PPP3CB group activates NFATC1 group (NFATC1, NFATC2, NFATC3, NFATC4) and TFEB by dephosphorylation.
* CAMK1G group (CAMK1G, CAMK1, CAMK1D, CAMK2G, CAMK2B, CAMK2D, CAMK2A, CAMK4) binds CALM3 group.
* EGF group (EGF, TGFA, PDGFA, PDGFB, PDGFD, PDGFC, FGF1, FGF2, FGF3, FGF4, FGF8, FGF18, FGF16, FGF22, FGF10, FGF17, FGF20, FGF5, FGF7, FGF6, FGF9, FGF19, FGF21, FGF23, VEGFA, VEGFB, VEGFD, VEGFC, NGF, HGF, MST1, GDNF) activates EGFR group (EGFR, ERBB2, ERBB3, ERBB4, PDGFRA, PDGFRB, FGFR1, FGFR2, FGFR3, FGFR4, FLT1, FLT4, KDR, NTRK1, NTRK2, NTRK3, MET, MST1R, RET).
* EGFR group activates PLCG1/PLCG2.
* PLCG1/PLCG2 is linked to ITPR1/ITPR2/ITPR3 via D-myo-Inositol 1,4,5-trisphosphate.
* PLCG1/PLCG2 is linked to PRKCA/PRKCB/PRKCG via Diacylglycerol.
* F2R group (F2R, BDKRB1, BDKRB2, CHRM1, CHRM2, CHRM3, ADRA1A, ADRA1B, ADRA1D, HRH1, HTR2C, HTR2A, HTR2B, AGTR1, GRPR, CCKAR, CCKBR, CXCR4, EDNRA, EDNRB, NTSR1, TACR1, TACR2, TACR3, AVPR1A, AVPR1B, OXTR, LHCGR, PTGER1, PTGER3, PTGFR, TBXA2R, PTAFR, TRHR, LTB4R2, CYSLTR1, CYSLTR2, GRM1, GRM5, 125162123 [TRHR]) activates GNAQ group (GNAQ, GNA11, GNA14, GNA15).
* GNAQ group activates PLCB4 group (PLCB4, PLCB1, PLCB2, PLCB3).
* PLCB4 group is linked to ITPR1/ITPR2/ITPR3 via D-myo-Inositol 1,4,5-trisphosphate.
* PLCB4 group is linked to PRKCA/PRKCB/PRKCG via Diacylglycerol.
* 125168154 [IGH]/125168156 [IGH] activates PLCG1/PLCG2.
* PLCE1 is linked to ITPR1/ITPR2/ITPR3 via D-myo-Inositol 1,4,5-trisphosphate.
* PLCE1 is linked to PRKCA/PRKCB/PRKCG via Diacylglycerol.
* PLCE1 is linked to 3',5'-Cyclic AMP (relation type not given).
* PLCZ1 is linked to ITPR1/ITPR2/ITPR3 via D-myo-Inositol 1,4,5-trisphosphate.
* PLCZ1 is linked to PRKCA/PRKCB/PRKCG via Diacylglycerol.
* CASQ1/CASQ2 binds the complex of TRDN + ASPH + RYR1/RYR2/RYR3.
* PTK2B is linked to Calcium cation (relation type not given).
* CD38 is linked to RYR1/RYR2/RYR3 via Cyclic ADP-ribose.
* CD38 is linked to ATP and NADH (relation type not given).
* CD38 is linked to TPCN1/TPCN2 via Nicotinic acid adenine dinucleotide phosphate.
* TPCN1/TPCN2 is linked to Calcium cation (relation type not given).
* SPHK1/SPHK2 is linked to Sphingosine 1-phosphate (relation type not given).
* 1-Phosphatidyl-1D-myo-inositol 3,5-bisphosphate is linked to TPCN1/TPCN2 and MCOLN1/MCOLN2 (relation type not given).
* MCOLN1/MCOLN2 is linked to Calcium cation (relation type not given).
* ITPKC/ITPKB/ITPKA is linked to Calcium cation (relation type not given).

[Genes]
* ASPH (125156095): aspartate beta-hydroxylase [K00476; EC 1.14.11.16]
* PHKG2 (125154166): phosphorylase b kinase gamma catalytic chain, liver/testis isoform [K00871; EC 2.7.11.19]
* PHKG1 (125154742): phosphorylase b kinase gamma catalytic chain, skeletal muscle/heart isoform [K00871; EC 2.7.11.19]
* MYLK3 (125153739): myosin light chain kinase 3 isoform X1 [K00907; EC 2.7.11.18]
* MYLK2 (125162472): myosin light chain kinase 2, skeletal/cardiac muscle [K00907; EC 2.7.11.18]
* MYLK4 (125166408): myosin light chain kinase family member 4 [K00907; EC 2.7.11.18]
* MYLK (125174822): myosin light chain kinase, smooth muscle isoform X1 [K00907; EC 2.7.11.18]
* ITPKC (125152896): 1D-myo-inositol-triphosphate 3-kinase [K00911; EC 2.7.1.127]
* ITPKB (125155196): 1D-myo-inositol-triphosphate 3-kinase [K00911; EC 2.7.1.127]
* ITPKA (125167564): 1D-myo-inositol-triphosphate 3-kinase [K00911; EC 2.7.1.127]
* PLCG1 (125161716): 1-phosphatidylinositol 4,5-bisphosphate phosphodiesterase gamma-1 isoform X1 [K01116; EC 3.1.4.11]
* CD38 (125164260): ADP-ribosyl cyclase 1 [K01242; EC 3.2.2.6, 2.4.99.20]
* CALM3 (125153015): calmodulin-3 [K02183]
* CALM2 (125162422): calmodulin-2 [K02183]
* CALM1 (125168195): calmodulin-1 [K02183]
* CALML4 (125168883): LOW QUALITY PROTEIN: calmodulin-like protein 4 [K02183]
* 125170921: calmodulin-like [K02183]
* 125171182: calmodulin-like protein 3 [K02183]
* CALML6 (125174053): LOW QUALITY PROTEIN: calmodulin-like protein 6 [K02183]
* NGF (125174035): beta-nerve growth factor isoform X1 [K02582]
* PRKCA (125151135): protein kinase C alpha type [K02677; EC 2.7.11.13]
* NTRK1 (125155826): high affinity nerve growth factor receptor [K03176; EC 2.7.10.1]
* F2R (125158892): proteinase-activated receptor 1 [K03914]
* BDKRB1 (125168855): B1 bradykinin receptor [K03915]
* BDKRB2 (125168854): B2 bradykinin receptor [K03916]
* CHRM1 (125175985): muscarinic acetylcholine receptor M1 [K04129]
* CHRM2 (125160698): muscarinic acetylcholine receptor M2 [K04130]
* CHRM3 (125147523): muscarinic acetylcholine receptor M3 [K04131]
* CHRM5 (125168601): muscarinic acetylcholine receptor M5 [K04133]
* ADRA1A (125164474): adrenergic receptor alpha-1A [K04135]
* ADRA1B (125170081): adrenergic receptor alpha-1B [K04136]
* ADRA1D (125162593): adrenergic receptor alpha-1D [K04137]
* ADRB1 (125147928): beta-1 adrenergic receptor [K04141]
* ADRB2 (125177252): beta-2 adrenergic receptor [K04142]
* ADRB3 (125164488): adrenergic receptor beta-3 [K04143]
* DRD1 (125168805): D(1A) dopamine receptor [K04144]
* HRH1 (125161189): histamine receptor H1 [K04149]
* HRH2 (125174949): histamine receptor H2 [K04150]
* HTR2C (125157324): 5-hydroxytryptamine receptor 2 [K04157]
* HTR2A (125167504): 5-hydroxytryptamine receptor 2 [K04157]
* HTR2B (125172842): 5-hydroxytryptamine receptor 2 [K04157]
* HTR4 (125167640): 5-hydroxytryptamine receptor 4 isoform X1 [K04160]
* HTR5A (125151656): 5-hydroxytryptamine receptor 5 [K04161]
* 125173864: 5-hydroxytryptamine receptor 5 [K04161]
* HTR6 (125172506): 5-hydroxytryptamine receptor 6 [K04162]
* HTR7 (125147406): 5-hydroxytryptamine receptor 7 [K04163]
* AGTR1 (125175752): type-1 angiotensin II receptor [K04166]
* GRPR (125157800): gastrin-releasing peptide receptor [K04169]
* CXCR4 (125172354): C-X-C chemokine receptor type 4 [K04189]
* CCKAR (125164106): cholecystokinin A receptor [K04194]
* CCKBR (125176224): cholecystokinin B receptor [K04195]
* EDNRA (125164248): endothelin-1 receptor [K04197]
* EDNRB (125174802): endothelin receptor type B [K04198]
* NTSR1 (125163033): neurotensin receptor 1 [K04211]
* TACR1 (125163001): tachykinin receptor 1 [K04222]
* TACR2 (125147782): tachykinin receptor 2 [K04223]
* TACR3 (125163868): tachykinin receptor 3 [K04224]
* AVPR1A (125171313): arginine vasopressin receptor 1A [K04226]
* AVPR1B (125155654): arginine vasopressin receptor 1B [K04227]
* OXTR (125160457): oxytocin receptor [K04229]
* LHCGR (125161884): lutropin-choriogonadotropic hormone receptor isoform X1 [K04248]
* PTGER1 (125156347): prostaglandin E2 receptor EP1 subtype [K04258]
* PTGER3 (125173702): prostaglandin E2 receptor EP3 subtype isoform X1 [K04260]
* PTGFR (125174063): prostaglandin F receptor [K04262]
* TBXA2R (125161210): thromboxane A2 receptor [K04264]
* ADORA2A (125149272): adenosine receptor A2a isoform X1 [K04266]
* ADORA2B (125151673): adenosine receptor A2b [K04267]
* PTAFR (125173939): platelet-activating factor receptor [K04279]
* TRHR (125156615): thyrotropin-releasing hormone receptor [K04282]
* 125162123: thyrotropin-releasing hormone receptor [K04282]
* LTB4R2 (125167446): leukotriene B4 receptor 2 [K04297]
* CYSLTR1 (125157804): cysteinyl leukotriene receptor 1 [K04322]
* CYSLTR2 (125174961): cysteinyl leukotriene receptor 2 [K04323]
* CACNA1A (125160139): voltage-dependent calcium channel P/Q type alpha-1A [K04344]
* PRKACA (125160305): cAMP-dependent protein kinase catalytic subunit alpha isoform X1 [K04345; EC 2.7.11.11]
* PRKACB (125172461): cAMP-dependent protein kinase catalytic subunit beta isoform X1 [K04345; EC 2.7.11.11]
* PPP3CB (125148291): serine/threonine-protein phosphatase 2B catalytic subunit [K04348; EC 3.1.3.16]
* PPP3CC (125163277): serine/threonine-protein phosphatase 2B catalytic subunit [K04348; EC 3.1.3.16]
* PPP3CA (125163459): serine/threonine-protein phosphatase 2B catalytic subunit [K04348; EC 3.1.3.16]
* EGF (125164093): pro-epidermal growth factor [K04357]
* FGF3 (125146613): fibroblast growth factor 3 [K04358]
* FGF4 (125147026): fibroblast growth factor 4 [K04358]
* FGF8 (125148058): fibroblast growth factor 8 isoform X1 [K04358]
* FGF18 (125156453): fibroblast growth factor 18 [K04358]
* FGF16 (125157705): fibroblast growth factor 16 [K04358]
* FGF22 (125159740): fibroblast growth factor 22 [K04358]
* FGF10 (125162051): fibroblast growth factor 10 [K04358]
* FGF17 (125163288): fibroblast growth factor 17 isoform X1 [K04358]
* FGF20 (125164454): fibroblast growth factor 20 [K04358]
* FGF5 (125164481): fibroblast growth factor 5 isoform X1 [K04358]
* FGF7 (125168004): fibroblast growth factor 7 isoform X1 [K04358]
* FGF6 (125171159): fibroblast growth factor 6 [K04358]
* FGF9 (125174830): fibroblast growth factor 9 [K04358]
* PDGFA (125154510): platelet-derived growth factor subunit A isoform X1 [K04359]
* NTRK2 (125150787): BDNF/NT-3 growth factors receptor isoform X1 [K04360; EC 2.7.10.1]
* EGFR (125160878): epidermal growth factor receptor isoform X1 [K04361; EC 2.7.10.1]
* FGFR1 (125163506): fibroblast growth factor receptor 1 isoform X1 [K04362; EC 2.7.10.1]
* PDGFRA (125163328): platelet-derived growth factor receptor alpha [K04363; EC 2.7.10.1]
* NFATC1 (125148866): nuclear factor of activated T-cells, cytoplasmic 1 isoform X1 [K04446]
* CAMK2G (125147418): calcium/calmodulin-dependent protein kinase type II subunit gamma isoform X1 [K04515; EC 2.7.11.17]
* CAMK2B (125160440): calcium/calmodulin-dependent protein kinase type II subunit beta isoform X1 [K04515; EC 2.7.11.17]
* CAMK2D (125163373): calcium/calmodulin-dependent protein kinase type II subunit delta isoform X1 [K04515; EC 2.7.11.17]
* CAMK2A (125171549): calcium/calmodulin-dependent protein kinase type II subunit alpha [K04515; EC 2.7.11.17]
* GRM1 (125165971): metabotropic glutamate receptor 1 [K04603]
* GRM5 (125177287): metabotropic glutamate receptor 5 [K04604]
* 125161530: neuroendocrine secretory protein 55 [K04632]
* GNAS (125161813): guanine nucleotide-binding protein G(s) subunit alpha isoforms XLas isoform X1 [K04632]
* GNAL (125148870): guanine nucleotide-binding protein G(olf) subunit alpha isoform X1 [K04633]
* GNAQ (125150317): guanine nucleotide-binding protein G(q) subunit alpha [K04634]
* GNA11 (125155799): guanine nucleotide-binding protein subunit alpha-11 [K04635]
* GNA14 (125150695): guanine nucleotide-binding protein subunit alpha-14 isoform X1 [K04636]
* GNA15 (125155794): guanine nucleotide-binding protein subunit alpha-15 [K04637]
* SPHK1 (125151970): sphingosine kinase [K04718; EC 2.7.1.91]
* SPHK2 (125152726): sphingosine kinase [K04718; EC 2.7.1.91]
* CHRNA7 (125169025): nicotinic acetylcholine receptor alpha-7 [K04809]
* CACNA1B (125150674): voltage-dependent calcium channel N type alpha-1B [K04849]
* CACNA1C (125170417): voltage-dependent L-type calcium channel subunit alpha-1C isoform X1 [K04850]
* CACNA1D (125160941): voltage-dependent L-type calcium channel subunit alpha-1D isoform X1 [K04851]
* CACNA1E (125155299): voltage-dependent calcium channel R type alpha-1E [K04852]
* CACNA1F (125157244): voltage-dependent L-type calcium channel subunit alpha-1F isoform X1 [K04853]
* CACNA1G (125151936): voltage-dependent calcium channel T type alpha-1G [K04854]
* CACNA1H (125154373): voltage-dependent calcium channel T type alpha-1H [K04855]
* CACNA1I (125169711): voltage-dependent calcium channel T type alpha-1I [K04856]
* CACNA1S (125155193): voltage-dependent L-type calcium channel subunit alpha-1S [K04857]
* ITPR1 (125160881): inositol 1,4,5-triphosphate receptor type 1 [K04958]
* ITPR2 (125169550): inositol 1,4,5-triphosphate receptor type 2 [K04959]
* ITPR3 (125165400): inositol 1,4,5-triphosphate receptor type 3 [K04960]
* RYR1 (125153088): ryanodine receptor 1 isoform X1 [K04961]
* RYR2 (125147556): ryanodine receptor 2 [K04962]
* RYR3 (125168240): ryanodine receptor 3 [K04963]
* MCOLN1 (125156639): mucolipin 1 [K04992]
* MCOLN2 (125173037): mucolipin 2 [K04993]
* ERBB2 (125158497): receptor tyrosine-protein kinase erbB-2 [K05083; EC 2.7.10.1]
* ERBB3 (125169914): receptor tyrosine-protein kinase erbB-3 [K05084; EC 2.7.10.1]
* ERBB4 (125171576): receptor tyrosine-protein kinase erbB-4 [K05085; EC 2.7.10.1]
* PDGFRB (125166177): platelet-derived growth factor receptor beta isoform X1 [K05089; EC 2.7.10.1]
* FGFR2 (125147994): fibroblast growth factor receptor 2 isoform X1 [K05093; EC 2.7.10.1]
* FGFR3 (125159206): LOW QUALITY PROTEIN: fibroblast growth factor receptor 3 [K05094; EC 2.7.10.1]
* FGFR4 (125171815): fibroblast growth factor receptor 4 isoform X1 [K05095; EC 2.7.10.1]
* FLT1 (125175490): vascular endothelial growth factor receptor 1 [K05096; EC 2.7.10.1]
* FLT4 (125175108): vascular endothelial growth factor receptor 3 isoform X1 [K05097; EC 2.7.10.1]
* KDR (125164023): vascular endothelial growth factor receptor 2 isoform X1 [K05098; EC 2.7.10.1]
* MET (125160764): hepatocyte growth factor receptor isoform X1 [K05099; EC 2.7.10.1]
* MST1R (125160613): macrophage-stimulating protein receptor isoform X1 [K05100; EC 2.7.10.1]
* NTRK3 (125168462): NT-3 growth factor receptor isoform X1 [K05101; EC 2.7.10.1]
* RET (125148237): proto-oncogene tyrosine-protein kinase receptor Ret isoform X1 [K05126; EC 2.7.10.1]
* GRIN1 (125150105): glutamate receptor ionotropic, NMDA 1 isoform X1 [K05208]
* GRIN2A (125154717): glutamate receptor ionotropic, NMDA 2A [K05209]
* GRIN2B (125169451): glutamate receptor ionotropic, NMDA 2B [K05210]
* GRIN2C (125151585): glutamate receptor ionotropic, NMDA 2C [K05211]
* GRIN2D (125153701): glutamate receptor ionotropic, NMDA 2D [K05212]
* GRIN3A (125150159): glutamate receptor ionotropic, NMDA 3A isoform X1 [K05213]
* GRIN3B (125159696): glutamate receptor ionotropic, NMDA 3B isoform X1 [K05214]
* P2RX2 (125149117): P2X purinoceptor 2 [K05216]
* P2RX3 (125176857): P2X purinoceptor 3 [K05217]
* P2RX4 (125148895): P2X purinoceptor 4 [K05218]
* P2RX5 (125151643): P2X purinoceptor 5 [K05219]
* P2RX7 (125148892): P2X purinoceptor 7 [K05220]
* 125148635: P2X purinoceptor 6-like [K05221]
* VEGFA (125165878): vascular endothelial growth factor A [K05448]
* VEGFD (125157092): vascular endothelial growth factor D [K05449]
* VEGFC (125164102): vascular endothelial growth factor C isoform X1 [K05449]
* PDGFD (125146630): platelet-derived growth factor D isoform X1 [K05450]
* PDGFC (125164369): platelet-derived growth factor C isoform X1 [K05450]
* GDNF (125165321): glial cell line-derived neurotrophic factor isoform X1 [K05452]
* HGF (125160804): hepatocyte growth factor isoform X1 [K05460]
* DRD5 (125163321): D(1B) dopamine receptor [K05840]
* SLC8A2 (125152384): sodium/calcium exchanger 2 isoform X1 [K05849]
* SLC8A1 (125162228): sodium/calcium exchanger 1 isoform X1 [K05849]
* SLC8A3 (125168304): sodium/calcium exchanger 3 isoform X1 [K05849]
* ATP2B2 (125150942): plasma membrane calcium-transporting ATPase 2 isoform X1 [K05850; EC 7.2.2.10]
* ATP2B4 (125155174): plasma membrane calcium-transporting ATPase 4 isoform X1 [K05850; EC 7.2.2.10]
* ATP2B3 (125159311): plasma membrane calcium-transporting ATPase 3 isoform X1 [K05850; EC 7.2.2.10]
* ATP2B1 (125169923): plasma membrane calcium-transporting ATPase 1 isoform X1 [K05850; EC 7.2.2.10]
* PLN (125165485): cardiac phospholamban [K05852]
* ATP2A2 (125149276): sarcoplasmic/endoplasmic reticulum calcium ATPase 2 isoform X1 [K05853; EC 7.2.2.10]
* ATP2A3 (125151497): sarcoplasmic/endoplasmic reticulum calcium ATPase 3 isoform X1 [K05853; EC 7.2.2.10]
* ATP2A1 (125154061): sarcoplasmic/endoplasmic reticulum calcium ATPase 1 isoform X1 [K05853; EC 7.2.2.10]
* PLCD3 (125158406): phosphatidylinositol phospholipase C, delta [K05857; EC 3.1.4.11]
* PLCD4 (125173872): phosphatidylinositol phospholipase C, delta [K05857; EC 3.1.4.11]
* PLCD1 (125174798): phosphatidylinositol phospholipase C, delta [K05857; EC 3.1.4.11]
* PLCB4 (125162218): 1-phosphatidylinositol 4,5-bisphosphate phosphodiesterase beta-4 isoform X1 [K05858; EC 3.1.4.11]
* PLCB1 (125162435): 1-phosphatidylinositol 4,5-bisphosphate phosphodiesterase beta-1 isoform X1 [K05858; EC 3.1.4.11]
* PLCB2 (125167322): 1-phosphatidylinositol 4,5-bisphosphate phosphodiesterase beta-2 isoform X1 [K05858; EC 3.1.4.11]
* PLCB3 (125177240): 1-phosphatidylinositol 4,5-bisphosphate phosphodiesterase beta-3 isoform X1 [K05858; EC 3.1.4.11]
* PLCG2 (125152537): 1-phosphatidylinositol 4,5-bisphosphate phosphodiesterase gamma-2 [K05859; EC 3.1.4.11]
* PLCE1 (125147489): 1-phosphatidylinositol 4,5-bisphosphate phosphodiesterase epsilon-1 isoform X1 [K05860; EC 3.1.4.11]
* PLCZ1 (125170332): phosphatidylinositol phospholipase C, zeta [K05861; EC 3.1.4.11]
* VDAC1 (125170847): voltage-dependent anion-selective channel protein 1 [K05862]
* 125154798: ADP/ATP translocase 2-like [K05863]
* SLC25A5 (125157944): ADP/ATP translocase 2 [K05863]
* SLC25A6 (125159261): ADP/ATP translocase 3 [K05863]
* SLC25A4 (125163449): ADP/ATP translocase 1 [K05863]
* SLC25A31 (125163794): ADP/ATP translocase 4 [K05863]
* TNNC1 (125151439): troponin C, slow skeletal and cardiac muscles [K05865]
* CAMK4 (125161805): calcium/calmodulin-dependent protein kinase type IV isoform X1 [K05869; EC 2.7.11.17]
* PTK2B (125163560): protein-tyrosine kinase 2-beta isoform X1 [K05871; EC 2.7.10.2]
* PPP3R2 (125150161): serine/threonine-protein phosphatase 2B regulatory subunit [K06268]
* PPP3R1 (125161600): serine/threonine-protein phosphatase 2B regulatory subunit [K06268]
* 125168154: immunoglobulin heavy chain [K06856]
* 125168156: immunoglobulin heavy chain [K06856]
* PHKB (125152522): phosphorylase kinase alpha/beta subunit [K07190]
* PHKA1 (125157179): phosphorylase kinase alpha/beta subunit [K07190]
* PHKA2 (125157187): phosphorylase kinase alpha/beta subunit [K07190]
* ADCY1 (125160918): adenylate cyclase type 1 [K08041; EC 4.6.1.1]
* ADCY2 (125170902): adenylate cyclase type 2 isoform X1 [K08042; EC 4.6.1.1]
* ADCY3 (125162135): adenylate cyclase type 3 isoform X1 [K08043; EC 4.6.1.1]
* ADCY4 (125167442): adenylate cyclase type 4 isoform X1 [K08044; EC 4.6.1.1]
* ADCY7 (125153013): adenylate cyclase type 7 isoform X1 [K08047; EC 4.6.1.1]
* ADCY8 (125156381): adenylate cyclase type 8 [K08048; EC 4.6.1.1]
* ADCY9 (125154541): adenylate cyclase type 9 [K08049; EC 4.6.1.1]
* TGFA (125162665): protransforming growth factor alpha isoform X1 [K08774]
* CAMK1G (125155429): calcium/calmodulin-dependent protein kinase type 1G [K08794; EC 2.7.11.17]
* CAMK1 (125160741): calcium/calmodulin-dependent protein kinase type 1 isoform X1 [K08794; EC 2.7.11.17]
* CAMK1D (125169863): calcium/calmodulin-dependent protein kinase type 1D isoform X1 [K08794; EC 2.7.11.17]
* PPIF (125148299): peptidyl-prolyl cis-trans isomerase F, mitochondrial isoform X1 [K09565; EC 5.2.1.8]
* TNNC2 (125162128): troponin C, skeletal muscle [K12042]
* NOS1 (125149674): nitric-oxide synthase, brain [K13240; EC 1.14.13.39]
* NOS2 (125151438): nitric oxide synthase, inducible isoform X1 [K13241; EC 1.14.13.39]
* NOS3 (125154173): nitric oxide synthase, endothelial isoform X1 [K13242; EC 1.14.13.39]
* PDE1C (125160376): dual specificity calcium/calmodulin-dependent 3',5'-cyclic nucleotide phosphodiesterase 1C isoform X1 [K13755; EC 3.1.4.17]
* PDE1B (125169717): dual specificity calcium/calmodulin-dependent 3',5'-cyclic nucleotide phosphodiesterase 1B isoform X1 [K13755; EC 3.1.4.17]
* PDE1A (125172657): dual specificity calcium/calmodulin-dependent 3',5'-cyclic nucleotide phosphodiesterase 1A isoform X1 [K13755; EC 3.1.4.17]
* TPCN2 (125147059): two pore calcium channel protein 2 [K14077]
* VDAC2 (125148068): voltage-dependent anion channel protein 2 [K15040]
* 125174064: voltage-dependent anion channel protein 2 [K15040]
* VDAC3 (125164457): voltage-dependent anion channel protein 3 [K15041]
* 125165576: voltage-dependent anion channel protein 3 [K15041]
* TFEB (125165788): transcription factor EB isoform X1 [K15590]
* ORAI1 (125149700): calcium release-activated calcium channel protein 1 [K16056]
* ORAI2 (125154436): calcium release-activated calcium channel protein 2 [K16057]
* STIM1 (125176362): stromal interaction molecule 1 isoform X1 [K16059]
* VEGFB (125146750): vascular endothelial growth factor B isoform X1 [K16858]
* TPCN1 (125149690): two pore calcium channel protein 1 [K16896]
* NFATC2 (125161878): nuclear factor of activated T-cells, cytoplasmic 2 isoform X1 [K17332]
* NFATC3 (125152704): nuclear factor of activated T-cells, cytoplasmic 3 isoform X1 [K17333]
* NFATC4 (125168751): nuclear factor of activated T-cells, cytoplasmic 4 isoform X1 [K17334]
* PDGFB (125170976): platelet-derived growth factor subunit B isoform X1 [K17386]
* STIM2 (125164088): stromal interaction molecule 2 isoform X1 [K18196]
* FGF1 (125176643): fibroblast growth factor 1 isoform X1 [K18496]
* FGF2 (125164816): LOW QUALITY PROTEIN: fibroblast growth factor 2 [K18497]
* PRKCB (125154310): protein kinase C beta type isoform X1 [K19662; EC 2.7.11.13]
* PRKCG (125153700): protein kinase C gamma type isoform X1 [K19663; EC 2.7.11.13]
* MCU (125148140): calcium uniporter protein, mitochondrial isoform X1 [K20858]
* FGF23 (125169501): fibroblast growth factor 23 [K22428]
* FGF21 (125153070): fibroblast growth factor 21 [K22429]
* FGF19 (125146612): fibroblast growth factor 19 [K22603]
* SLN (125177217): sarcolipin [K22642]
* MRLN (125147709): myoregulin [K22643]
* MST1 (125160671): hepatocyte growth factor-like protein [K23441]
* CASQ2 (125171569): calsequestrin 2 [K23445]
* TRDN (125166495): triadin [K23449]
* HRC (125153225): sarcoplasmic reticulum histidine-rich calcium-binding protein [K23450]
* CASQ1 (125155443): calsequestrin 1 [K23468]
* ARLN (125164222): uncharacterized protein C4orf3 homolog isoform X1 [K26467]
* ERLN (125152165): small integral membrane protein 6 [K26468]
